RNA processing > RNA 3'-end polyadenylation > Cleavage Factor II (CF-IIm) complex > Clp1 component
Arabidopsis thaliana, MapMan bin assignment (Mercator4 X4, Ensembl Plants 39)

Identifier: 16.2.6.1
Parent bin: RNA processing > RNA 3'-end polyadenylation > Cleavage Factor II (CF-IIm) complex

Genes assigned to this bin (2):
- CLPS3 (CLP-similar protein 3)
- CLPS5 (CLP1-similar protein 5)
